Variovorax sp. 160MFSha2.1
==========================

Carbohydrate-active enzymes of this genome, by CAZy family (locus or protein name [GenBank protein]).
Taxonomy ID: 3158367
Lineage: cellular organisms; Bacteria; Pseudomonadati; Pseudomonadota; Betaproteobacteria; Burkholderiales; Comamonadaceae; Variovorax; unclassified Variovorax
Glycoside Hydrolases (GH) in 45 proteins; GlycosylTransferases (GT) in 44 proteins; Carbohydrate Esterases (CE) in 4 proteins; Carbohydrate-Binding Modules (CBM) in 17 proteins

GH3
  ABL838_00205 [XPG87559.1]
  ABL838_09960 [XPG89413.1]
  ABL838_17860 [XPG84953.1]
  ABL838_33040 [XPG90705.1]
  ABL838_08070 (NagZ) [XPG89058.1]
GH8
  ABL838_16160 (BcsZ) [XPG84635.1]
GH10
  ABL838_31440 [XPG90914.1]
GH13
  ABL838_09985 [XPG89418.1]
  ABL838_02730 [XPG88045.1]
  ABL838_15345 (TreS) [XPG84477.1]
GH15
  ABL838_23655 [XPG86056.1]
  ABL838_05260 [XPG88520.1]
  ABL838_09970 [XPG89415.1]
GH16
  ABL838_14910 [XPG90358.1]
GH19
  ABL838_25715 [XPG86444.1]
GH23
  ABL838_17610 [XPG84904.1]
  ABL838_24070 [XPG86135.1]
  ABL838_05295 [XPG88527.1]
  ABL838_25015 [XPG86315.1]
  ABL838_19830 [XPG85332.1]
GH23+CBM50+CBM50
  ABL838_13510 [XPG90089.1]
GH24
  ABL838_04685 [XPG88410.1]
GH73
  ABL838_23935 (FlgJ) [XPG86108.1]
GH77+GH13
  ABL838_15365 [XPG84481.1]
GH92
  ABL838_14475 [XPG90274.1]
GH92+CBM32
  ABL838_03425 [XPG88179.1]
  ABL838_14480 [XPG90275.1]
GH102
  ABL838_03260 [XPG88146.1]
  ABL838_30485 [XPG87350.1]
GH103
  ABL838_19525 (MltB) [XPG85274.1]
GH108
  ABL838_24035 [XPG86128.1]
GH144
  ABL838_09965 [XPG89414.1]
GH186
  ABL838_18835 [XPG85141.1]
GHnc
  ABL838_15120 [XPG90399.1]
  ABL838_15330 [XPG90542.1]
  ABL838_01540 [XPG87812.1]
GHnc+GH13
  ABL838_15340 (fragment) [XPG84476.1]
GT1
  ABL838_30000 [XPG87258.1]
GT2
  ABL838_16150 (BcsA) [XPG84633.1]
  ABL838_04050 [XPG88293.1]
  ABL838_03885 (PgaC) [XPG88260.1]
  ABL838_22850 [XPG85902.1]
  ABL838_22815 [XPG85895.1]
  ABL838_33245 [XPG90741.1]
  ABL838_14350 [XPG90250.1]
  ABL838_04055 [XPG88294.1]
  ABL838_05115 (MdoH) [XPG88492.1]
  ABL838_18445 [XPG85064.1]
  ABL838_06935 [XPG88842.1]
  ABL838_01230 [XPG87752.1]
  ABL838_31655 [XPG90952.1]
  ABL838_04000 [XPG88283.1]
  ABL838_11095 [XPG89637.1]
  ABL838_09615 [XPG89347.1]
GT2+GT2
  ABL838_04045 [XPG88292.1]
GT4
  ABL838_01545 [XPG87813.1]
  ABL838_15125 [XPG90400.1]
  ABL838_15105 [XPG90396.1]
  ABL838_04025 [XPG88288.1]
  ABL838_33680 (fragment) [XPG90824.1]
GT4+GT4+GT4
  ABL838_04015 [XPG88286.1]
GT5
  ABL838_02710 (GlgA) [XPG88041.1]
GT17
  ABL838_07125 [XPG88879.1]
GT19
  ABL838_16625 (LpxB) [XPG84721.1]
GT20
  ABL838_05255 (OtsA) [XPG88519.1]
GT28
  ABL838_29535 [XPG87169.1]
  ABL838_04885 (MurG) [XPG88448.1]
GT30
  ABL838_10060 [XPG89432.1]
GT35
  ABL838_02705 [XPG88040.1]
GT41
  ABL838_06425 [XPG88745.1]
GT51
  ABL838_06175 [XPG88697.1]
  ABL838_00180 [XPG87554.1]
  ABL838_04960 (MtgA) [XPG88462.1]
  ABL838_31160 (PbpC) [XPG87479.1]
  ABL838_00210 [XPG87560.1]
GT104
  ABL838_20425 (EarP) [XPG85444.1]
GT119
  ABL838_04995 (RodA) [XPG88468.1]
  ABL838_04880 (FtsW) [XPG90468.1]
GTnc
  ABL838_02555 (fragment) [XPG88011.1]
  ABL838_29410 [XPG87144.1]
  ABL838_08085 [XPG89061.1]
CE4
  ABL838_16285 [XPG84659.1]
  ABL838_22500 (PuuE) [XPG85835.1]
CE4+GH153
  ABL838_03890 (PgaB) [XPG88261.1]
CE11
  ABL838_04915 (LpxC) [XPG88454.1]
CBM13
  ABL838_02350 [XPG87971.1]
CBM48+GH13
  ABL838_02720 (GlgX) [XPG88043.1]
  ABL838_02725 (GlgB) [XPG88044.1]
  ABL838_15360 (TreZ) [XPG84480.1]
  ABL838_15335 (GlgB) [XPG84475.1]
  ABL838_15355 (GlgX) [XPG84479.1]
CBM50
  ABL838_05790 [XPG90474.1]
  ABL838_06625 [XPG88784.1]
  ABL838_15180 [XPG90411.1]
  ABL838_29200 (LysM) [XPG87104.1]
  ABL838_28500 [XPG86970.1]
  ABL838_30295 [XPG87314.1]
  ABL838_20325 [XPG85427.1]
CBMnc
  ABL838_04645 [XPG88403.1]